A KEGG organism pathway
Organism: Leishmania panamensis (Eukaryotes > Protists > Euglenozoa > Kinetoplasts)
The steps and any description are KEGG's general ones. This genome's genes are matched to them by orthology.
Only part of this genome's gene assignments is listed here.

## Genes
LPMP_030930: elongation initiation factor 2 alpha subunit, putative [K03237]
HSP70.4 (LPMP_261220): heat shock protein 70-related protein [K03283]
LPMP_282930: heat-shock protein hsp70, putative [K03283]
LPMP_282970: heat shock protein 70, putative [K03283]
HSP83 (LPMP_330370): molecular chaperone HtpG [K04079]
LPMP_200930: ubiquitin-conjugating enzyme E2, putative [K04554; EC 2.3.2.23]
LPMP_180090: alpha glucosidase II subunit, putative [K05546; EC 3.2.1.207]
LPMP_312430: calreticulin, putative [K08057]
LPMP_130560: lectin, putative [K10080]
LPMP_151360: ERAD-associated E3 ubiquitin-protein ligase HRD1, putative [K10601; EC 2.3.2.27]
LPMP_331880: der1-like protein, putative [K13989]
LPMP_292470: heat shock protein 20, putative [K13993]
LPMP_251370: protein transport protein Sec24C, putative [K14007]
LPMP_241870: hypothetical protein [K14018]

This pathway is Protein processing in endoplasmic reticulum - Leishmania panamensis.
KEGG pathway lpan04141
Class: Genetic Information Processing > Folding, sorting and degradation
